Carbon fixation pathways in prokaryotes - Candidatus Nanopusillus acidilobi
KEGG pathway naa00720
Organism: Candidatus Nanopusillus acidilobi (Prokaryotes > Archaea > Nanobdellota > Nanopusillus)
Derived from the reference map by orthology, which does not show that the pathway is active here.
Only part of this genome's gene assignments is listed here.
Class: Metabolism > Energy metabolism

Carbon fixation is an important pathway for autotrophs living in various environments. Plants and cyanobacteria fix CO2 as organic compounds using solar energy mainly by the reductive pentose phosphate cycle (also called Calvin cycle, Calvin-Benson cycle, or Calvin-Benson-Bassham cycle). There are, at least, five additional carbon fixation pathways known to exist in autotrophic bacteria and archaea, which differ in reducing compounds, energy source, and oxygen sensitivity of enzymes. (i) The reductive citric acid cycle (Arnon-Buchanan cycle) is found in microaerophiles and anaerobes, such as green sulfur bacteria. In one complete turn of this cycle, four molecules of CO2 are fixed by the enzymes that are sensitive to oxygen, resulting in the production of one molecule of oxaloacetate, which is itself an intermediate of the cycle. (ii) The reductive acetyl-CoA pathway (Wood-Ljungdahl pathway) is found in strictly anaerobic bacteria and archaea (Proteobacteria, Planctomycetes, Spirochaetes, and Euryarchaeota), some of which are methane-forming. A bifunctional enzyme, carbon monoxide dehydrogenase/acetyl-CoA synthase, catalyzes the reactions from CO2 to CO and from CO2 to a methyl group, and then to generate acetyl-CoA. (iii) The 3-hydroxypropionate bicycle is found in some green non-sulphur bacteria of the family Chloroflexaceae. In one complete turn of this bicycle, three molecules of bicarbonate are converted into one molecule of pyruvate. In addition, this bicycle provides the secondary benefit of useful intermediates for biosynthesis: acetyl-CoA, glyoxylate, and succinyl-CoA. (iv) The hydroxypropionate-hydroxybutyrate cycle is found in aerobic Crenarchaeota, Acidianus, Metallosphaera, and Sulfolobales. Some of the intermediates and the carboxylation reactions are the same as in the 3-hydroxypropionate bicycle. One complete turn of this cycle generates two molecules of acetyl-CoA, one of which is reutilized in the the cycle and the other is removed for cell material biosynthesis. (v) The dicarboxylate-hydroxybutyrate cycle was named after its intermediates: succinate (a kind of dicarboxylate) and hydroxybutyrate. This cycle has been found only in Ignicoccus hospitals, a strictly anaerobic hyperthermophilic archaea. Recent genome study suggests that this cycle may exist in Desulfurococcales (to which Ignicoccus belongs) and Thermoproteales (a taxon close to the origin of archaea). The first half of the cycle, from acetyl-CoA to succinate-CoA, corresponds to the reductive citric acid cycle and the latter half of the cycle, from succinate-CoA to two molecules of acetyl-CoA, corresponds to the hydroxypropionate-hydroxybutyrate cycle.

Reactions
Acetyl-CoA => Pyruvate. 2 Reduced ferredoxin + Acetyl-CoA + CO2 + 2 H+ <=> 2 Oxidized ferredoxin + Pyruvate + CoA (R01196, EC 1.2.7.11). Catalysed by 2-oxoglutarate/2-oxoacid ferredoxin oxidoreductase subunit alpha: Nps_01625; 2-oxoglutarate/2-oxoacid ferredoxin oxidoreductase subunit beta: Nps_01770.
Pyruvate => Phosphoenolpyruvate. ATP + Pyruvate + H2O <=> AMP + Phosphoenolpyruvate + Orthophosphate (R00199, EC 2.7.9.2). Catalysed by pyruvate, water dikinase: Nps_02680.
Succinyl-CoA => 2-Oxoglutarate. 2 Reduced ferredoxin + Succinyl-CoA + CO2 + 2 H+ <=> 2 Oxidized ferredoxin + 2-Oxoglutarate + CoA (R01197, EC 1.2.7.11, 1.2.7.3). Catalysed by 2-oxoglutarate/2-oxoacid ferredoxin oxidoreductase subunit alpha: Nps_01625; 2-oxoglutarate/2-oxoacid ferredoxin oxidoreductase subunit beta: Nps_01770.
